MapMan bin: RNA processing > RNA splicing > U2-type-intron-specific major spliceosome > U4/U6 small nuclear ribonucleoprotein particle (snRNP) > NHP2L1/SNU13 snRNP component
Species: Cyanidioschyzon merolae
Database: MapMan bin assignment (Mercator4 X4, Ensembl Plants 39)
Identifier: 16.4.1.3.4
Parent bin: RNA processing > RNA splicing > U2-type-intron-specific major spliceosome > U4/U6 small nuclear ribonucleoprotein particle (snRNP)

Genes assigned to this bin (2):
- CYME_CMP335C (box C/D snoRNP and U4 snRNP component Snu13p)
- CYME_CMN132C (box H/ACA snoRNP component NHP2)
